# Lipid metabolism > fatty acid metabolism > endoplasmic reticulum-localized fatty acid elongase (FAE) system

Organism: Arabidopsis thaliana
Source: MapMan bin assignment (MapMan store resource 532)

Lipid metabolism > fatty acid metabolism > endoplasmic reticulum-localized fatty acid elongase (FAE) system > fatty acid elongation complex (30):
AT1G75000, AT3G06460, AT3G06470, AT5G59770, CER10, HOS3-1, KCR1, KCR2, KCS1, KCS10, KCS11, KCS12, KCS13, KCS14, KCS15, KCS16, KCS17, KCS18, KCS19, KCS2, KCS20, KCS21, KCS3, KCS4, KCS5,
KCS6, KCS7, KCS8, KCS9, PAS2

Lipid metabolism > fatty acid metabolism > endoplasmic reticulum-localized fatty acid elongase (FAE) system > very long chain fatty acid elongation (3):
AT3G23840, AT4G13840, CER2

Identifier: 5.1.6
Parent bin: Lipid metabolism > fatty acid metabolism
Child terms with annotated genes: Lipid metabolism > fatty acid metabolism > endoplasmic reticulum-localized fatty acid elongase (FAE) system > fatty acid elongation complex (30); Lipid metabolism > fatty acid metabolism > endoplasmic reticulum-localized fatty acid elongase (FAE) system > very long chain fatty acid elongation (3)
